RNA polymerase in Mycolicibacter sinensis JDM601

Genome GCF_000214155.1 (Actinomycetota); 7 of 16 orthologous groups present.

- RpoA, DNA-directed RNA polymerase, alpha subunit/40 kD subunit (COG0202): JDM601_RS16445 (WP_013830209.1, 347 aa)
- RpoB, DNA-directed RNA polymerase, beta subunit/140 kD subunit (COG0085): JDM601_RS03390 (WP_041317049.1, 1184 aa)
- RpoC, DNA-directed RNA polymerase, beta' subunit/160 kD subunit (COG0086): JDM601_RS03395 (WP_013827625.1, 1316 aa)
- RpoD, DNA-directed RNA polymerase, sigma subunit (sigma70/sigma32) (COG0568): JDM601_RS12300 (WP_013829374.1, 512 aa), JDM601_RS12340 (WP_013829382.1, 321 aa)
- RpoE, DNA-directed RNA polymerase specialized sigma subunit, sigma24 family (COG1595): JDM601_RS04840 (WP_013827902.1, 320 aa), JDM601_RS06015 (WP_013828136.1, 238 aa), JDM601_RS08115 (WP_013828540.1, 300 aa), JDM601_RS08925 (WP_013828700.1, 175 aa), JDM601_RS08935 (WP_013828702.1, 169 aa), JDM601_RS10540 (WP_013829022.1, 293 aa), JDM601_RS14770 (WP_193374473.1, 215 aa), JDM601_RS15795 (WP_041318529.1, 300 aa), JDM601_RS21625 (WP_013831256.1, 206 aa), JDM601_RS23580 (WP_232062651.1, 186 aa)
- RpoZ, DNA-directed RNA polymerase, subunit K/omega (COG1758): JDM601_RS11595 (WP_013829238.1, 108 aa)
- FliA, DNA-directed RNA polymerase specialized sigma subunit (COG1191): JDM601_RS15590 (WP_013830034.1, 262 aa)
Not found in this genome: RpoE (COG3343), RpoEps (COG5503), RpoF (COG1460), RpoN (COG1508), RPB5 (COG2012), RPB7 (COG1095), RPB9 (COG1594), RPB11 (COG1761), RPC10 (COG1996)
